Pathway: Polyketide sugar unit biosynthesis - Chelatococcus sp. CO-6
KEGG pathway chel00523
Organism: Chelatococcus sp. CO-6 (Prokaryotes > Bacteria > Alphaproteobacteria > Chelatococcus)
Genes are placed on KEGG's reference pathway by orthology. The organism may not use every step.
Class: Metabolism > Metabolism of terpenoids and polyketides

[dTDP-L-Rha biosynthesis, Glc-1P => dTDP-L-Rha (module M00793, complete in this genome)]
1. D-Glucose 1-phosphate => dTDP-glucose. dTTP + D-Glucose 1-phosphate <=> Diphosphate + dTDP-glucose (R02328, EC 2.7.7.24). Catalysed by glucose-1-phosphate thymidylyltransferase: AL346_11165, AL346_19435.
2. dTDP-glucose => dTDP-4-oxo-6-deoxy-D-glucose. dTDP-glucose <=> dTDP-4-oxo-6-deoxy-D-glucose + H2O (R06513, EC 4.2.1.46). Catalysed by dTDP-glucose 4,6-dehydratase: AL346_11150.
3. dTDP-4-oxo-6-deoxy-D-glucose <=> dTDP-4-dehydro-beta-L-rhamnose (R06514, EC 5.1.3.13). Catalysed by dTDP-4-dehydrorhamnose 3,5-epimerase: AL346_11155.
4. dTDP-4-dehydro-beta-L-rhamnose => dTDP-L-rhamnose. dTDP-L-rhamnose + NADP+ <=> dTDP-4-dehydro-beta-L-rhamnose + NADPH + H+ (R02777, EC 1.1.1.133). Catalysed by dTDP-4-dehydrorhamnose reductase: AL346_11160.

[Further reactions]
dTDP-6-deoxy-beta-L-talose <=> dTDP-L-rhamnose (R10279, EC 5.1.3.25). Catalysed by dTDP-L-rhamnose 4-epimerase: AL346_19525.

[Modules complete in this genome]
dTDP-L-Rha biosynthesis, Glc-1P => dTDP-L-Rha (M00793)
